# Lipopolysaccharide biosynthesis - Neisseria brasiliensis
KEGG pathway nbl00540
Organism: Neisseria brasiliensis (Prokaryotes > Bacteria > Betaproteobacteria > Neisseria)
Genes are placed on KEGG's reference pathway by orthology. The organism may not use every step.
Class: Metabolism > Glycan biosynthesis and metabolism

KDO2-lipid A biosynthesis, Raetz pathway, LpxL-LpxM type (module M00060, partly present)
Step 1: UDP-N-acetyl-alpha-D-glucosamine => UDP-3-O-(3-hydroxytetradecanoyl)-N-acetylglucosamine. (3R)-3-Hydroxytetradecanoyl-[acyl-carrier protein] + UDP-N-acetyl-alpha-D-glucosamine <=> Acyl-carrier protein + UDP-3-O-(3-hydroxytetradecanoyl)-N-acetylglucosamine (R04567, EC 2.3.1.129). Catalysed by UDP-N-acetylglucosamine acyltransferase: lpxA (GJV52_04770).
Step 2: UDP-3-O-(3-hydroxytetradecanoyl)-N-acetylglucosamine => UDP-3-O-(3-hydroxytetradecanoyl)-D-glucosamine. UDP-3-O-(3-hydroxytetradecanoyl)-N-acetylglucosamine + H2O <=> UDP-3-O-(3-hydroxytetradecanoyl)-D-glucosamine + Acetate (R04587, EC 3.5.1.108). Catalysed by UDP-3-O-[3-hydroxymyristoyl] N-acetylglucosamine deacetylase: GJV52_05350.
Step 3: UDP-3-O-(3-hydroxytetradecanoyl)-D-glucosamine => UDP-2,3-bis(3-hydroxytetradecanoyl)glucosamine. UDP-3-O-(3-hydroxytetradecanoyl)-D-glucosamine + (3R)-3-Hydroxytetradecanoyl-[acyl-carrier protein] <=> UDP-2,3-bis(3-hydroxytetradecanoyl)glucosamine + Acyl-carrier protein (R04550, EC 2.3.1.191). Catalysed by UDP-3-O-[3-hydroxymyristoyl] glucosamine N-acyltransferase: lpxD (GJV52_04780).
Step 4: UDP-2,3-bis(3-hydroxytetradecanoyl)glucosamine => Lipid X. UDP-2,3-bis(3-hydroxytetradecanoyl)glucosamine + H2O <=> UMP + Lipid X (R04549, EC 3.6.1.54). Catalysed by UDP-2,3-diacylglucosamine hydrolase: lpxH (GJV52_02620).
Step 5: UDP-2,3-bis(3-hydroxytetradecanoyl)glucosamine + Lipid X => Lipid A disaccharide. UDP-2,3-bis(3-hydroxytetradecanoyl)glucosamine + Lipid X <=> UDP + Lipid A disaccharide (R04606, EC 2.4.1.182). Catalysed by lipid-A-disaccharide synthase: lpxB (GJV52_04760).
Step 6: Lipid A disaccharide => 2,3,2'3'-Tetrakis(3-hydroxytetradecanoyl)-D-glucosaminyl-1,6-beta-D-glucosamine 1,4'-bisphosphate. ATP + Lipid A disaccharide <=> ADP + 2,3,2'3'-Tetrakis(3-hydroxytetradecanoyl)-D-glucosaminyl-1,6-beta-D-glucosamine 1,4'-bisphosphate (R04657, EC 2.7.1.130). Catalysed by tetraacyldisaccharide 4'-kinase: GJV52_01335.
Step 7: 2,3,2'3'-Tetrakis(3-hydroxytetradecanoyl)-D-glucosaminyl-1,6-beta-D-glucosamine 1,4'-bisphosphate => 3-Deoxy-D-manno-octulosonyl-lipid IV(A). 2,3,2'3'-Tetrakis(3-hydroxytetradecanoyl)-D-glucosaminyl-1,6-beta-D-glucosamine 1,4'-bisphosphate + CMP-3-deoxy-D-manno-octulosonate <=> 3-Deoxy-D-manno-octulosonyl-lipid IV(A) + CMP (R04658, EC 2.4.99.12). Catalysed by 3-deoxy-D-manno-octulosonic-acid transferase: GJV52_04925.
Step 8: 3-Deoxy-D-manno-octulosonyl-lipid IV(A) => KDO2-lipid IVA. 3-Deoxy-D-manno-octulosonyl-lipid IV(A) + CMP-3-deoxy-D-manno-octulosonate <=> KDO2-lipid IVA + CMP (R05074, EC 2.4.99.13). Catalysed by 3-deoxy-D-manno-octulosonic-acid transferase: GJV52_04925.
Step 9: KDO2-lipid IVA => Lauroyl-KDO2-lipid IV(A). Dodecanoyl-[acyl-carrier protein] + KDO2-lipid IVA <=> Lauroyl-KDO2-lipid IV(A) + Acyl-carrier protein (R05146, EC 2.3.1.241). Catalysed by Kdo2-lipid IVA lauroyltransferase/acyltransferase: GJV52_03050, GJV52_07510.
Step 10: Lauroyl-KDO2-lipid IV(A) => KDO2-lipid A. Reaction R05075. No gene is listed for this step.

Further reactions
D-Arabinose 5-phosphate => 3-Deoxy-D-manno-octulosonate 8-phosphate. 3-Deoxy-D-manno-octulosonate 8-phosphate + Orthophosphate <=> Phosphoenolpyruvate + D-Arabinose 5-phosphate + H2O (R03254, EC 2.5.1.55). Catalysed by 2-dehydro-3-deoxyphosphooctonate aldolase (KDO 8-P synthase): kdsA (GJV52_10985).
3-Deoxy-D-manno-octulosonate 8-phosphate => 3-Deoxy-D-manno-octulosonate. 3-Deoxy-D-manno-octulosonate 8-phosphate + H2O <=> 3-Deoxy-D-manno-octulosonate + Orthophosphate (R03350, EC 3.1.3.45). Catalysed by 3-deoxy-D-manno-octulosonate 8-phosphate phosphatase (KDO 8-P phosphatase): GJV52_04110.
3-Deoxy-D-manno-octulosonate => CMP-3-deoxy-D-manno-octulosonate. CTP + 3-Deoxy-D-manno-octulosonate <=> Diphosphate + CMP-3-deoxy-D-manno-octulosonate (R03351, EC 2.7.7.38). Catalysed by 3-deoxy-manno-octulosonate cytidylyltransferase (CMP-KDO synthetase): kdsB (GJV52_01325).
Sedoheptulose 7-phosphate <=> D-glycero-beta-D-manno-Heptose 7-phosphate (R05645, EC 5.3.1.28). Catalysed by D-sedoheptulose 7-phosphate isomerase: GJV52_04580.
D-glycero-beta-D-manno-Heptose 7-phosphate => D-glycero-beta-D-manno-Heptose 1,7-bisphosphate. ATP + D-glycero-beta-D-manno-Heptose 7-phosphate <=> ADP + D-glycero-beta-D-manno-Heptose 1,7-bisphosphate (R05646, EC 2.7.1.167). Catalysed by D-glycero-beta-D-manno-heptose-7-phosphate kinase: rfaE1 (GJV52_01300).
D-glycero-beta-D-manno-Heptose 1,7-bisphosphate => D-glycero-beta-D-manno-Heptose 1-phosphate. D-glycero-beta-D-manno-Heptose 1,7-bisphosphate + H2O <=> D-glycero-beta-D-manno-Heptose 1-phosphate + Orthophosphate (R05647, EC 3.1.3.82). Catalysed by D-glycero-D-manno-heptose 1,7-bisphosphate phosphatase: gmhB (GJV52_03555).
D-glycero-beta-D-manno-Heptose 1-phosphate => ADP-D-glycero-beta-D-manno-heptose. ATP + D-glycero-beta-D-manno-Heptose 1-phosphate <=> Diphosphate + ADP-D-glycero-beta-D-manno-heptose (R05644, EC 2.7.7.70). Catalysed by D-glycero-beta-D-manno-heptose 1-phosphate adenylyltransferase: GJV52_03990.
ADP-D-glycero-beta-D-manno-heptose <=> ADP-L-glycero-beta-D-manno-heptose (R05176, EC 5.1.3.20). Catalysed by ADP-L-glycero-D-manno-heptose 6-epimerase: rfaD (GJV52_01295).
Sedoheptulose 7-phosphate <=> D-glycero-alpha-D-manno-Heptose 7-phosphate (R09769, EC 5.3.1.28). Catalysed by D-sedoheptulose 7-phosphate isomerase: GJV52_04580.
D-glycero-alpha-D-manno-Heptose 1,7-bisphosphate => D-glycero-alpha-D-manno-Heptose 1-phosphate. D-glycero-alpha-D-manno-Heptose 1,7-bisphosphate + H2O <=> D-glycero-alpha-D-manno-Heptose 1-phosphate + Orthophosphate (R09771, EC 3.1.3.83). Catalysed by D-glycero-D-manno-heptose 1,7-bisphosphate phosphatase: gmhB.
Octadecanoyl-[acyl-carrier protein] + H. pylori KDO2-lipid IVA <=> Stearoyl-KDO2-lipid IVA + Acyl-carrier protein (R12193, EC 2.3.1.-). Catalysed by Kdo2-lipid IVA lauroyltransferase/acyltransferase: GJV52_03050, GJV52_07510.
D-Arabinose 5-phosphate <=> D-Ribulose 5-phosphate (R01530, EC 5.3.1.13). Catalysed by arabinose-5-phosphate isomerase: GJV52_04105.
3-Deoxy-D-manno-octulosonyl-lipid IV(A) + CMP-3-deoxy-D-manno-octulosonate <=> Di[3-deoxy-D-manno-octulosonyl]-lipid IV(A) + CMP (R06285, EC 2.4.99.13). Catalysed by 3-deoxy-D-manno-octulosonic-acid transferase: GJV52_04925.

Other genes on the map
waaC (GJV52_05310): lipopolysaccharide heptosyltransferase I [K02841; EC 2.4.99.23]
waaF (GJV52_09670): lipopolysaccharide heptosyltransferase II [K02843; EC 2.4.99.24]
rfaQ (GJV52_07485): putative lipopolysaccharide heptosyltransferase III [K02849; EC 2.4.99.25]
